NAD(+) biosynthesis in Methanococcus aeolicus Nankai-3

Class: Cofactor biosynthesis. Proteins placed by automatic annotation (unreviewed entries).

Sub-pathway: quinolinate from iminoaspartate
Step 1 of 1: quinolinate synthase (EC 2.5.1.72). Genes: nadA (Maeo_0546, A6UUF9)
  iminosuccinate + dihydroxyacetone phosphate = quinolinate + phosphate + 2 H2O + H(+) [RHEA:25888]

Sub-pathway: nicotinate D-ribonucleotide from quinolinate
Step 1 of 1: nicotinate-nucleotide diphosphorylase (carboxylating) (EC 2.4.2.19). Genes: Maeo_0914 (A6UVH3)
  nicotinate beta-D-ribonucleotide + CO2 + diphosphate = quinolinate + 5-phospho-alpha-D-ribose 1-diphosphate + 2 H(+) [RHEA:12733]
